One subsystem of ecModel_batch_curated (Yeast-Species-GEMs, ec_Saccharomyces_eubayanus_GEM), a genome-scale metabolic model of Saccharomyces eubayanus: 87 reactions and 18 genes.

1. acetyl-CoA C-acyltransferase (palmitoyl-CoA), EC 2.3.1.16
   3-oxooctadecanoyl-CoA + CoA -> acetyl-CoA + palmitoyl-CoA  (peroxisome)
   Genes: A0A0L8RH01_SACEU

2. acetyl-CoA C-acyltransferase (tetracosanoyl-CoA), EC 2.3.1.16
   3-oxohexacosanoyl-CoA + CoA -> acetyl-CoA + tetracosanoyl-CoA  (peroxisome)
   Genes: A0A0L8RH01_SACEU

3. acetyl-CoA C-acyltransferase (myristoyl-CoA), EC 2.3.1.16
   3-oxopalmitoyl-CoA + CoA -> acetyl-CoA + myristoyl-CoA  (peroxisome)
   Genes: A0A0L8RH01_SACEU

4. acetyl-CoA C-acyltransferase (lauroyl-CoA), EC 2.3.1.16
   3-oxotetradecanoyl-CoA + CoA -> acetyl-CoA + lauroyl-CoA  (peroxisome)
   Genes: A0A0L8RH01_SACEU

5. acetyl-CoA C-acyltransferase (octanoyl-CoA), EC 2.3.1.16
   3-oxodecanoyl-CoA + CoA -> acetyl-CoA + octanoyl-CoA  (peroxisome)
   Genes: A0A0L8RH01_SACEU

6. acetyl-CoA C-acyltransferase (decanoyl-CoA), EC 2.3.1.16
   3-oxolauroyl-CoA + CoA -> acetyl-CoA + decanoyl-CoA  (peroxisome)
   Genes: A0A0L8RH01_SACEU

7. aldehyde dehydrogenase (acetaldehyde, NADP), EC 1.2.1.4
   acetaldehyde + H2O + NADP(+) -> acetate + 2 H+ + NADPH  (cytoplasm)
   Genes: A0A0L8R9Z8_SACEU or A0A0L8RBL6_SACEU or A0A0L8RKK9_SACEU

8. aldehyde dehydrogenase (acetylaldehyde, NAD), EC 1.2.1.5
   acetaldehyde + H2O + NAD -> acetate + 2 H+ + NADH  (mitochondrion)
   Genes: A0A0L8R9Z8_SACEU or A0A0L8RBL6_SACEU or A0A0L8RKK9_SACEU

9. aldehyde dehydrogenase (acetylaldehyde, NADP), EC 1.2.1.5
   acetaldehyde + H2O + NADP(+) -> acetate + 2 H+ + NADPH  (mitochondrion)
   Genes: A0A0L8R9Z8_SACEU or A0A0L8RBL6_SACEU or A0A0L8RKK9_SACEU

10. aldehyde dehydrogenase (indole-3-acetaldehyde, NAD), EC 1.2.1.5
   H2O + indol-3-ylacetaldehyde + NAD -> 2 H+ + indole-3-acetate + NADH  (mitochondrion)
   Genes: A0A0L8R9Z8_SACEU or A0A0L8RBL6_SACEU or A0A0L8RKK9_SACEU

11. aldehyde dehydrogenase (indole-3-acetaldehyde, NADP), EC 1.2.1.4
   H2O + indol-3-ylacetaldehyde + NADP(+) -> 2 H+ + indole-3-acetate + NADPH  (cytoplasm)
   Genes: A0A0L8R9Z8_SACEU or A0A0L8RBL6_SACEU or A0A0L8RKK9_SACEU

12. aldehyde dehydrogenase (indole-3-acetaldehyde, NADP), EC 1.2.1.5
   H2O + indol-3-ylacetaldehyde + NADP(+) -> 2 H+ + indole-3-acetate + NADPH  (mitochondrion)
   Genes: A0A0L8R9Z8_SACEU or A0A0L8RBL6_SACEU or A0A0L8RKK9_SACEU

13. Aminobutyraldehyde dehydrogenase, EC 1.2.1.5
   4-aminobutanal + H2O + NAD -> gamma-aminobutyrate + 2 H+ + NADH  (mitochondrion)
   Genes: A0A0L8R9Z8_SACEU or A0A0L8RBL6_SACEU or A0A0L8RKK9_SACEU

14. acetyl-CoA C-acyltransferase (acetyl-CoA), EC 2.3.1.16
   CoA + acetoacetyl-CoA -> 2 acetyl-CoA  (peroxisome)
   Genes: A0A0L8RH01_SACEU

15. acetyl-CoA C-acyltransferase (butanoyl-CoA), EC 2.3.1.16
   CoA + 3-oxohexanoyl-CoA -> acetyl-CoA + butanoyl-CoA  (peroxisome)
   Genes: A0A0L8RH01_SACEU

16. acetyl-CoA C-acyltransferase (hexanoyl-CoA), EC 2.3.1.16
   CoA + 3-oxooctanoyl-CoA -> acetyl-CoA + hexanoyl-CoA  (peroxisome)
   Genes: A0A0L8RH01_SACEU

17. acetyl-CoA C-acyltransferase (stearoyl-CoA), EC 2.3.1.16
   CoA + 3-oxoicosanoyl-CoA -> acetyl-CoA + stearoyl-CoA  (peroxisome)
   Genes: A0A0L8RH01_SACEU

18. acetyl-CoA C-acyltransferase (icosanoyl-CoA), EC 2.3.1.16
   CoA + 3-oxodocosanoyl-CoA -> acetyl-CoA + icosanoyl-CoA  (peroxisome)
   Genes: A0A0L8RH01_SACEU

19. acetyl-CoA C-acyltransferase (docosanoyl-CoA), EC 2.3.1.16
   CoA + 3-oxotetracosanoyl-CoA -> acetyl-CoA + docosanoyl-CoA  (peroxisome)
   Genes: A0A0L8RH01_SACEU

20. acetyl-CoA C-acyltransferase (cis-tetradec-7-enoyl-CoA), EC 2.3.1.16
   CoA + 3-oxo-cis-hexadec-9-enoyl-CoA -> acetyl-CoA + cis-tetradec-7-enoyl-CoA  (peroxisome)
   Genes: A0A0L8RH01_SACEU

21. acetyl-CoA C-acyltransferase (cis-dodec-5-enoyl-CoA), EC 2.3.1.16
   CoA + 3-oxo-cis-tetradec-7-enoyl-CoA -> acetyl-CoA + cis-dodec-5-enoyl-CoA  (peroxisome)
   Genes: A0A0L8RH01_SACEU

22. acetyl-CoA C-acyltransferase (cis-dec-3-enoyl-CoA), EC 2.3.1.16
   CoA + 3-oxo-cis-dodec-5-enoyl-CoA -> acetyl-CoA + cis-dec-3-enoyl-CoA  (peroxisome)
   Genes: A0A0L8RH01_SACEU

23. acetyl-CoA C-acyltransferase (cis-hexadec-7-enoyl-CoA), EC 2.3.1.16
   CoA + 3-oxo-cis-octadec-9-enoyl-CoA -> acetyl-CoA + cis-hexadec-7-enoyl-CoA  (peroxisome)
   Genes: A0A0L8RH01_SACEU

24. acetyl-CoA C-acyltransferase (cis-tetradec-5-enoyl-CoA), EC 2.3.1.16
   CoA + 3-oxo-cis-hexadec-7-enoyl-CoA -> acetyl-CoA + cis-tetradec-5-enoyl-CoA  (peroxisome)
   Genes: A0A0L8RH01_SACEU

25. acetyl-CoA C-acyltransferase (cis-dodec-3-enoyl-CoA), EC 2.3.1.16
   CoA + 3-oxo-cis-tetradec-5-enoyl-CoA -> acetyl-CoA + cis-dodec-3-enoyl-CoA  (peroxisome)
   Genes: A0A0L8RH01_SACEU

26. 2-oxo-4-methyl-3-carboxypentanoate decarboxylation (arm)
   (2S)-2-isopropyl-3-oxosuccinate + H+ -> pmet_r_0029  (cytoplasm)
   Genes: A0A0L8RIJ8_SACEU or A0A0L8RHA7_SACEU

27. 2-oxo-4-methyl-3-carboxypentanoate decarboxylation (No1)
   2.2474e-07 prot_A0A0L8RIJ8 + pmet_r_0029 -> 4-methyl-2-oxopentanoate + CO2  (cytoplasm)
   Genes: A0A0L8RIJ8_SACEU

28. leucine transaminase (reversible) (arm)
   4-methyl-2-oxopentanoate + L-glutamate -> pmet_r_0699_REV  (cytoplasm)
   Genes: A0A0L8RIJ8_SACEU or A0A0L8RHA7_SACEU

29. leucine transaminase (reversible) (No1)
   2.584e-07 prot_A0A0L8RIJ8 + pmet_r_0699_REV -> 2-oxoglutarate + L-leucine  (cytoplasm)
   Genes: A0A0L8RIJ8_SACEU

30. 4-aminobutyrate transaminase, EC 2.6.1.19
   2-oxoglutarate + gamma-aminobutyrate -> L-glutamate + succinic semialdehyde  (cytoplasm)
   Genes: A0A0L8RK27_SACEU

31. isoleucine transaminase (reversible) (arm)
   (S)-3-methyl-2-oxopentanoate + L-glutamate -> pmet_r_0663_REV  (cytoplasm)
   Genes: A0A0L8RIJ8_SACEU or A0A0L8RHA7_SACEU

32. isoleucine transaminase (reversible) (No1)
   2.584e-07 prot_A0A0L8RIJ8 + pmet_r_0663_REV -> 2-oxoglutarate + L-isoleucine  (cytoplasm)
   Genes: A0A0L8RIJ8_SACEU

33. isoleucine transaminase (arm)
   2-oxoglutarate + L-isoleucine -> pmet_r_0663  (cytoplasm)
   Genes: A0A0L8RIJ8_SACEU or A0A0L8RHA7_SACEU

34. isoleucine transaminase (No1)
   2.584e-07 prot_A0A0L8RIJ8 + pmet_r_0663 -> (S)-3-methyl-2-oxopentanoate + L-glutamate  (cytoplasm)
   Genes: A0A0L8RIJ8_SACEU

35. valine transaminase (reversible) (arm)
   3-methyl-2-oxobutanoate + L-glutamate -> pmet_r_1087_REV  (cytoplasm)
   Genes: A0A0L8RIJ8_SACEU or A0A0L8RHA7_SACEU

36. valine transaminase (reversible) (No1)
   2.584e-07 prot_A0A0L8RIJ8 + pmet_r_1087_REV -> 2-oxoglutarate + L-valine  (cytoplasm)
   Genes: A0A0L8RIJ8_SACEU

37. leucine transaminase (arm)
   2-oxoglutarate + L-leucine -> pmet_r_0699  (cytoplasm)
   Genes: A0A0L8RIJ8_SACEU or A0A0L8RHA7_SACEU

38. leucine transaminase (No1)
   3.0933e-07 prot_A0A0L8RIJ8 + pmet_r_0699 -> 4-methyl-2-oxopentanoate + L-glutamate  (cytoplasm)
   Genes: A0A0L8RIJ8_SACEU

39. leucine transaminase (No2)
   3.0933e-07 prot_A0A0L8RHA7 + pmet_r_0699 -> 4-methyl-2-oxopentanoate + L-glutamate  (cytoplasm)
   Genes: A0A0L8RHA7_SACEU

40. valine transaminase (arm)
   2-oxoglutarate + L-valine -> pmet_r_1087  (cytoplasm)
   Genes: A0A0L8RIJ8_SACEU or A0A0L8RHA7_SACEU

41. valine transaminase (No1)
   2.2474e-07 prot_A0A0L8RIJ8 + pmet_r_1087 -> 3-methyl-2-oxobutanoate + L-glutamate  (cytoplasm)
   Genes: A0A0L8RIJ8_SACEU

42. valine transaminase (No2)
   2.2474e-07 prot_A0A0L8RHA7 + pmet_r_1087 -> 3-methyl-2-oxobutanoate + L-glutamate  (cytoplasm)
   Genes: A0A0L8RHA7_SACEU

43. valine transaminase (reversible) (No2)
   2.584e-07 prot_A0A0L8RHA7 + pmet_r_1087_REV -> 2-oxoglutarate + L-valine  (cytoplasm)
   Genes: A0A0L8RHA7_SACEU

44. isoleucine transaminase (No2)
   2.584e-07 prot_A0A0L8RHA7 + pmet_r_0663 -> (S)-3-methyl-2-oxopentanoate + L-glutamate  (cytoplasm)
   Genes: A0A0L8RHA7_SACEU

45. isoleucine transaminase (reversible) (No2)
   2.584e-07 prot_A0A0L8RHA7 + pmet_r_0663_REV -> 2-oxoglutarate + L-isoleucine  (cytoplasm)
   Genes: A0A0L8RHA7_SACEU

46. leucine transaminase (reversible) (No2)
   2.584e-07 prot_A0A0L8RHA7 + pmet_r_0699_REV -> 2-oxoglutarate + L-leucine  (cytoplasm)
   Genes: A0A0L8RHA7_SACEU

47. 2-oxo-4-methyl-3-carboxypentanoate decarboxylation (No2)
   2.2474e-07 prot_A0A0L8RHA7 + pmet_r_0029 -> 4-methyl-2-oxopentanoate + CO2  (cytoplasm)
   Genes: A0A0L8RHA7_SACEU

48. 2-oxo-4-methyl-3-carboxypentanoate decarboxylation (arm)
   (2S)-2-isopropyl-3-oxosuccinate + H+ -> pmet_r_0030  (mitochondrion)
   Genes: A0A0L8RIJ8_SACEU or A0A0L8RHA7_SACEU

49. 2-oxo-4-methyl-3-carboxypentanoate decarboxylation (No1)
   2.2474e-07 prot_A0A0L8RIJ8 [cytoplasm] + pmet_r_0030 [mitochondrion] -> 4-methyl-2-oxopentanoate [mitochondrion] + CO2 [mitochondrion]
   Genes: A0A0L8RIJ8_SACEU

50. leucine transaminase (reversible) (arm)
   4-methyl-2-oxopentanoate + L-glutamate -> pmet_r_0700_REV  (mitochondrion)
   Genes: A0A0L8RIJ8_SACEU or A0A0L8RHA7_SACEU

51. leucine transaminase (reversible) (No1)
   2.584e-07 prot_A0A0L8RIJ8 [cytoplasm] + pmet_r_0700_REV [mitochondrion] -> 2-oxoglutarate [mitochondrion] + L-leucine [mitochondrion]
   Genes: A0A0L8RIJ8_SACEU

52. isoleucine transaminase (arm)
   2-oxoglutarate + L-isoleucine -> pmet_r_0664  (mitochondrion)
   Genes: A0A0L8RIJ8_SACEU or A0A0L8RHA7_SACEU

53. isoleucine transaminase (No1)
   2.584e-07 prot_A0A0L8RIJ8 [cytoplasm] + pmet_r_0664 [mitochondrion] -> (S)-3-methyl-2-oxopentanoate [mitochondrion] + L-glutamate [mitochondrion]
   Genes: A0A0L8RIJ8_SACEU

54. isoleucine transaminase (reversible) (arm)
   (S)-3-methyl-2-oxopentanoate + L-glutamate -> pmet_r_0664_REV  (mitochondrion)
   Genes: A0A0L8RIJ8_SACEU or A0A0L8RHA7_SACEU

55. isoleucine transaminase (reversible) (No1)
   2.584e-07 prot_A0A0L8RIJ8 [cytoplasm] + pmet_r_0664_REV [mitochondrion] -> 2-oxoglutarate [mitochondrion] + L-isoleucine [mitochondrion]
   Genes: A0A0L8RIJ8_SACEU

56. leucine transaminase (arm)
   2-oxoglutarate + L-leucine -> pmet_r_0700  (mitochondrion)
   Genes: A0A0L8RIJ8_SACEU or A0A0L8RHA7_SACEU

57. leucine transaminase (No1)
   3.0933e-07 prot_A0A0L8RIJ8 [cytoplasm] + pmet_r_0700 [mitochondrion] -> 4-methyl-2-oxopentanoate [mitochondrion] + L-glutamate [mitochondrion]
   Genes: A0A0L8RIJ8_SACEU

58. valine transaminase, mitochondiral (reversible) (arm)
   3-methyl-2-oxobutanoate + L-glutamate -> pmet_r_1088_REV  (mitochondrion)
   Genes: A0A0L8RIJ8_SACEU or A0A0L8RHA7_SACEU

59. valine transaminase, mitochondiral (reversible) (No1)
   2.584e-07 prot_A0A0L8RIJ8 [cytoplasm] + pmet_r_1088_REV [mitochondrion] -> 2-oxoglutarate [mitochondrion] + L-valine [mitochondrion]
   Genes: A0A0L8RIJ8_SACEU

60. oxoglutarate dehydrogenase (lipoamide) (No1)
   2-oxoglutarate [mitochondrion] + H+ [mitochondrion] + lipoamide [mitochondrion] + 4.2801e-07 prot_A0A0L8RKX5 [cytoplasm] + 4.2801e-07 prot_A0A0L8RH29 [cytoplasm] + 4.2801e-07 prot_A0A0L8RN57 [cytoplasm] -> CO2 [mitochondrion] + S(8)-succinyldihydrolipoamide [mitochondrion]
   Genes: A0A0L8RN57_SACEU and A0A0L8RKX5_SACEU and A0A0L8RH29_SACEU

61. oxoglutarate dehydrogenase (dihydrolipoamide S-succinyltransferase) (No1)
   CoA [mitochondrion] + S(8)-succinyldihydrolipoamide [mitochondrion] + 3.0899e-07 prot_A0A0L8RKX5 [cytoplasm] + 3.0899e-07 prot_A0A0L8RH29 [cytoplasm] + 3.0899e-07 prot_A0A0L8RN57 [cytoplasm] -> dihydrolipoamide [mitochondrion] + succinyl-CoA [mitochondrion]
   Genes: A0A0L8RN57_SACEU and A0A0L8RKX5_SACEU and A0A0L8RH29_SACEU

62. glycine-cleavage complex (lipoamide) (arm)
   dihydrolipoamide + NAD -> pmet_r_0505  (mitochondrion)
   Genes: (A0A0L8RPE1_SACEU and A0A0L8RNY4_SACEU and A0A0L8RKX5_SACEU and A0A0L8RDK2_SACEU) or (A0A0L8RN57_SACEU and A0A0L8RKX5_SACEU and A0A0L8RH29_SACEU)

63. glycine-cleavage complex (lipoamide) (No1)
   3.0899e-07 prot_A0A0L8RDK2 [cytoplasm] + 3.0899e-07 prot_A0A0L8RKX5 [cytoplasm] + 3.0899e-07 prot_A0A0L8RNY4 [cytoplasm] + 3.0899e-07 prot_A0A0L8RPE1 [cytoplasm] + pmet_r_0505 [mitochondrion] -> H+ [mitochondrion] + lipoamide [mitochondrion] + NADH [mitochondrion]
   Genes: A0A0L8RPE1_SACEU and A0A0L8RNY4_SACEU and A0A0L8RKX5_SACEU and A0A0L8RDK2_SACEU

64. glycine-cleavage complex (lipoamide) (No1)
   H+ [mitochondrion] + L-glycine [mitochondrion] + lipoamide [mitochondrion] + 4.2801e-07 prot_A0A0L8RDK2 [cytoplasm] + 4.2801e-07 prot_A0A0L8RKX5 [cytoplasm] + 4.2801e-07 prot_A0A0L8RNY4 [cytoplasm] + 4.2801e-07 prot_A0A0L8RPE1 [cytoplasm] -> CO2 [mitochondrion] + S(8)-aminomethyldihydrolipoamide [mitochondrion]
   Genes: A0A0L8RPE1_SACEU and A0A0L8RNY4_SACEU and A0A0L8RKX5_SACEU and A0A0L8RDK2_SACEU

65. glycine-cleavage system (lipoamide) (No1)
   S(8)-aminomethyldihydrolipoamide [mitochondrion] + THF [mitochondrion] + 3.0899e-07 prot_A0A0L8RDK2 [cytoplasm] + 3.0899e-07 prot_A0A0L8RKX5 [cytoplasm] + 3.0899e-07 prot_A0A0L8RNY4 [cytoplasm] + 3.0899e-07 prot_A0A0L8RPE1 [cytoplasm] -> 5,10-methylenetetrahydrofolate [mitochondrion] + ammonium [mitochondrion] + dihydrolipoamide [mitochondrion]
   Genes: A0A0L8RPE1_SACEU and A0A0L8RNY4_SACEU and A0A0L8RKX5_SACEU and A0A0L8RDK2_SACEU

66. glycine-cleavage complex (lipoamide) (No2)
   3.0899e-07 prot_A0A0L8RKX5 [cytoplasm] + pmet_r_0505 [mitochondrion] + 3.0899e-07 prot_A0A0L8RH29 [cytoplasm] + 3.0899e-07 prot_A0A0L8RN57 [cytoplasm] -> H+ [mitochondrion] + lipoamide [mitochondrion] + NADH [mitochondrion]
   Genes: A0A0L8RN57_SACEU and A0A0L8RKX5_SACEU and A0A0L8RH29_SACEU

67. valine transaminase, mitochondiral (arm)
   2-oxoglutarate + L-valine -> pmet_r_1088  (mitochondrion)
   Genes: A0A0L8RIJ8_SACEU or A0A0L8RHA7_SACEU

68. valine transaminase, mitochondiral (No1)
   2.2474e-07 prot_A0A0L8RIJ8 [cytoplasm] + pmet_r_1088 [mitochondrion] -> 3-methyl-2-oxobutanoate [mitochondrion] + L-glutamate [mitochondrion]
   Genes: A0A0L8RIJ8_SACEU

69. valine transaminase, mitochondiral (No2)
   2.2474e-07 prot_A0A0L8RHA7 [cytoplasm] + pmet_r_1088 [mitochondrion] -> 3-methyl-2-oxobutanoate [mitochondrion] + L-glutamate [mitochondrion]
   Genes: A0A0L8RHA7_SACEU

70. valine transaminase, mitochondiral (reversible) (No2)
   2.584e-07 prot_A0A0L8RHA7 [cytoplasm] + pmet_r_1088_REV [mitochondrion] -> 2-oxoglutarate [mitochondrion] + L-valine [mitochondrion]
   Genes: A0A0L8RHA7_SACEU

71. leucine transaminase (No2)
   3.0933e-07 prot_A0A0L8RHA7 [cytoplasm] + pmet_r_0700 [mitochondrion] -> 4-methyl-2-oxopentanoate [mitochondrion] + L-glutamate [mitochondrion]
   Genes: A0A0L8RHA7_SACEU

72. isoleucine transaminase (reversible) (No2)
   2.584e-07 prot_A0A0L8RHA7 [cytoplasm] + pmet_r_0664_REV [mitochondrion] -> 2-oxoglutarate [mitochondrion] + L-isoleucine [mitochondrion]
   Genes: A0A0L8RHA7_SACEU

73. isoleucine transaminase (No2)
   2.584e-07 prot_A0A0L8RHA7 [cytoplasm] + pmet_r_0664 [mitochondrion] -> (S)-3-methyl-2-oxopentanoate [mitochondrion] + L-glutamate [mitochondrion]
   Genes: A0A0L8RHA7_SACEU

74. leucine transaminase (reversible) (No2)
   2.584e-07 prot_A0A0L8RHA7 [cytoplasm] + pmet_r_0700_REV [mitochondrion] -> 2-oxoglutarate [mitochondrion] + L-leucine [mitochondrion]
   Genes: A0A0L8RHA7_SACEU

75. 2-oxo-4-methyl-3-carboxypentanoate decarboxylation (No2)
   2.2474e-07 prot_A0A0L8RHA7 [cytoplasm] + pmet_r_0030 [mitochondrion] -> 4-methyl-2-oxopentanoate [mitochondrion] + CO2 [mitochondrion]
   Genes: A0A0L8RHA7_SACEU

76. glycine cleavage system (No1)
   L-glycine [mitochondrion] + NAD [mitochondrion] + THF [mitochondrion] + 3.0899e-07 prot_A0A0L8RDK2 [cytoplasm] + 3.0899e-07 prot_A0A0L8RKX5 [cytoplasm] + 3.0899e-07 prot_A0A0L8RNY4 [cytoplasm] + 3.0899e-07 prot_A0A0L8RPE1 [cytoplasm] -> 5,10-methylenetetrahydrofolate [mitochondrion] + ammonium [mitochondrion] + CO2 [mitochondrion] + NADH [mitochondrion]
   Genes: A0A0L8RPE1_SACEU and A0A0L8RNY4_SACEU and A0A0L8RKX5_SACEU and A0A0L8RDK2_SACEU

77. pyruvate dehydrogenase (No1)
   CoA [mitochondrion] + NAD [mitochondrion] + pyruvate [mitochondrion] + 3.9739e-06 prot_A0A0L8RKX5 [cytoplasm] + 3.9739e-06 prot_A0A0L8RD00 [cytoplasm] + 3.9739e-06 prot_A0A0L8RMJ2 [cytoplasm] + 3.9739e-06 prot_A0A0L8RNA7 [cytoplasm] -> acetyl-CoA [mitochondrion] + CO2 [mitochondrion] + NADH [mitochondrion]
   Genes: A0A0L8RMJ2_SACEU and A0A0L8RNA7_SACEU and A0A0L8RKX5_SACEU and A0A0L8RD00_SACEU

78. acetyl-CoA C-acetyltransferase, EC 2.3.1.9
   2 acetyl-CoA -> acetoacetyl-CoA + CoA  (mitochondrion)
   Genes: A0A0L8RA19_SACEU

79. acetyl-CoA C-acetyltransferase (reversible), EC 2.3.1.9
   acetoacetyl-CoA + CoA -> 2 acetyl-CoA  (mitochondrion)
   Genes: A0A0L8RA19_SACEU

80. hydroxymethylglutaryl CoA synthase (No1)
   acetoacetyl-CoA [mitochondrion] + acetyl-CoA [mitochondrion] + H2O [mitochondrion] + 0.0041646 prot_A0A0L8RCR8 [cytoplasm] -> 3-hydroxy-3-methylglutaryl-CoA [mitochondrion] + CoA [mitochondrion] + H+ [mitochondrion]
   Genes: A0A0L8RCR8_SACEU

81. tetrahydrofolate aminomethyltransferase (No1)
   5,10-methenyl-THF [mitochondrion] + H2O [mitochondrion] + 3.0899e-07 prot_A0A0L8RDK2 [cytoplasm] + 3.0899e-07 prot_A0A0L8RKX5 [cytoplasm] + 3.0899e-07 prot_A0A0L8RNY4 [cytoplasm] + 3.0899e-07 prot_A0A0L8RPE1 [cytoplasm] -> 5-formyltetrahydrofolic acid [mitochondrion] + H+ [mitochondrion]
   Genes: A0A0L8RPE1_SACEU and A0A0L8RNY4_SACEU and A0A0L8RKX5_SACEU and A0A0L8RDK2_SACEU

82. acetyl-CoA C-acetyltransferase, EC 2.3.1.9
   2 acetyl-CoA -> acetoacetyl-CoA + CoA  (cytoplasm)
   Genes: A0A0L8RA19_SACEU

83. acetyl-CoA C-acetyltransferase (reversible), EC 2.3.1.9
   acetoacetyl-CoA + CoA -> 2 acetyl-CoA  (cytoplasm)
   Genes: A0A0L8RA19_SACEU

84. hydroxymethylglutaryl CoA synthase (No1)
   acetoacetyl-CoA + acetyl-CoA + H2O + 0.0041646 prot_A0A0L8RCR8 -> 3-hydroxy-3-methylglutaryl-CoA + CoA + H+  (cytoplasm)
   Genes: A0A0L8RCR8_SACEU

85. glycine-cleavage complex (lipoylprotein) (No1)
   H+ [mitochondrion] + L-glycine [mitochondrion] + lipoylprotein [mitochondrion] + 3.0899e-07 prot_A0A0L8RDK2 [cytoplasm] + 3.0899e-07 prot_A0A0L8RKX5 [cytoplasm] + 3.0899e-07 prot_A0A0L8RNY4 [cytoplasm] + 3.0899e-07 prot_A0A0L8RPE1 [cytoplasm] -> CO2 [mitochondrion] + S(8)-aminomethyldihydrolipoylprotein [mitochondrion]
   Genes: A0A0L8RPE1_SACEU and A0A0L8RNY4_SACEU and A0A0L8RKX5_SACEU and A0A0L8RDK2_SACEU

86. glycine-cleavage complex (lipoylprotein) (No1)
   S(8)-aminomethyldihydrolipoylprotein [mitochondrion] + THF [mitochondrion] + 3.0899e-07 prot_A0A0L8RDK2 [cytoplasm] + 3.0899e-07 prot_A0A0L8RKX5 [cytoplasm] + 3.0899e-07 prot_A0A0L8RNY4 [cytoplasm] + 3.0899e-07 prot_A0A0L8RPE1 [cytoplasm] -> 5,10-methylenetetrahydrofolate [mitochondrion] + ammonium [mitochondrion] + dihydrolipoylprotein [mitochondrion]
   Genes: A0A0L8RPE1_SACEU and A0A0L8RNY4_SACEU and A0A0L8RKX5_SACEU and A0A0L8RDK2_SACEU

87. glycine-cleavage complex (lipoylprotein) (No1)
   dihydrolipoylprotein [mitochondrion] + NAD [mitochondrion] + 3.0899e-07 prot_A0A0L8RDK2 [cytoplasm] + 3.0899e-07 prot_A0A0L8RKX5 [cytoplasm] + 3.0899e-07 prot_A0A0L8RNY4 [cytoplasm] + 3.0899e-07 prot_A0A0L8RPE1 [cytoplasm] -> H+ [mitochondrion] + lipoylprotein [mitochondrion] + NADH [mitochondrion]
   Genes: A0A0L8RPE1_SACEU and A0A0L8RNY4_SACEU and A0A0L8RKX5_SACEU and A0A0L8RDK2_SACEU

Genes: A0A0L8RK27_SACEU, A0A0L8RH01_SACEU, A0A0L8RA19_SACEU, A0A0L8R9Z8_SACEU, A0A0L8RBL6_SACEU, A0A0L8RKK9_SACEU, A0A0L8RIJ8_SACEU, A0A0L8RHA7_SACEU, A0A0L8RPE1_SACEU, A0A0L8RNY4_SACEU, A0A0L8RKX5_SACEU, A0A0L8RDK2_SACEU, A0A0L8RN57_SACEU, A0A0L8RH29_SACEU, A0A0L8RCR8_SACEU, A0A0L8RMJ2_SACEU, A0A0L8RNA7_SACEU, A0A0L8RD00_SACEU

Subsystem: Valine, leucine and isoleucine degradation